dTDP-L-daunosamine biosynthesis in Corynebacterium pseudopelargi
Subsystem of Corynebacterium-Pseudopelargi (paromita98/RECONSTRUCTION-OF-GENOME-SCALE-METABOLIC-MODEL), a genome-scale metabolic model of Corynebacterium pseudopelargi. It holds 3 reactions and 2 genes.

1. dTTP:alpha-D-glucose-1-phosphate thymidylyltransferase (rxn01675_c0), EC 2.7.7.24
   Glucose-1-phosphate + TTP <-> PPi + dTDPglucose  (cytosol)
   Genes: NZ_CP033898_1_2149840_2150697
   KEGG R02328; MetaNetX MNXR99846

2. dTDPglucose 4,6-hydro-lyase (rxn01997_c0), EC 4.2.1.46
   dTDPglucose -> H2O + dTDP-4-oxo-6-deoxy-D-glucose  (cytosol)
   Genes: NZ_CP033898_1_2147416_2148333
   KEGG R06513; MetaNetX MNXR104761

3. dTDP-4-dehydro-6-deoxy-D-glucose 3,5-epimerase (rxn02000_c0), EC 5.1.3.13
   dTDP-4-oxo-6-deoxy-D-glucose <-> dTDP-4-oxo-L-rhamnose  (cytosol)
   KEGG R06514; MetaNetX MNXR104759

Genes: NZ_CP033898_1_2149840_2150697, NZ_CP033898_1_2147416_2148333